Beta-alanine metabolism in Alcaligenes faecalis ZD02
Subsystem of AGORA2 Alcaligenes faecalis ZD02, a genome-scale metabolic model of Alcaligenes faecalis ZD02, version 2.01. It holds 5 reactions and 9 genes.

1. Aminobutyraldehyde Dehydrogenase, EC 1.2.1.-, 1.2.1.19, 1.2.1.3
   4-Aminobutanal + H2O + NAD+ => 4-Aminobutanoate + 2 H+ + NADH  (cytosol)
   Genes: Alcaligenes_faecalis_ZD02__.RAST.CDS.2647 or Alcaligenes_faecalis_ZD02__.RAST.CDS.1126 or Alcaligenes_faecalis_ZD02__.RAST.CDS.1404 or Alcaligenes_faecalis_ZD02__.RAST.CDS.1290 or Alcaligenes_faecalis_ZD02__.RAST.CDS.3827 or Alcaligenes_faecalis_ZD02__.RAST.CDS.1796 or Alcaligenes_faecalis_ZD02__.RAST.CDS.569
   Rhea 19108; KEGG R02549; MetaNetX MNXR95191

2. 4-Aminobutyraldehyde:nad[c]+ oxidoreductase, EC 1.2.1.3
   4-Aminobutanal + H2O + NADP+ <=> 4-Aminobutanoate + 2 H+ + NADPH  (cytosol)
   Genes: Alcaligenes_faecalis_ZD02__.RAST.CDS.3827 or Alcaligenes_faecalis_ZD02__.RAST.CDS.1796 or Alcaligenes_faecalis_ZD02__.RAST.CDS.569 or Alcaligenes_faecalis_ZD02__.RAST.CDS.1126 or Alcaligenes_faecalis_ZD02__.RAST.CDS.2647 or Alcaligenes_faecalis_ZD02__.RAST.CDS.1404 or Alcaligenes_faecalis_ZD02__.RAST.CDS.1290
   MetaNetX MNXR14923

3. Aspartate 1-Decarboxylase, EC 4.1.1.11, 4.1.1.15
   L-aspartate + H+ => beta-alanine + CO2  (cytosol)
   Genes: Alcaligenes_faecalis_ZD02__.RAST.CDS.2070
   Rhea 19500; KEGG R00489; MetaNetX MNXR96077

4. B-alanine-pyruvate aminotransferase, EC 2.6.1.18
   beta-alanine + Pyruvate <=> L-alanine + 3-oxopropanoate  (cytosol)
   Genes: Alcaligenes_faecalis_ZD02__.RAST.CDS.921
   MetaNetX MNXR738

5. Beta-Aminopropion Aldehyde:NAD+ Oxidoreductase
   beta-Aminopropion aldehyde + H2O + NAD+ => beta-alanine + 2 H+ + NADH  (cytosol)
   Genes: Alcaligenes_faecalis_ZD02__.RAST.CDS.1126 or Alcaligenes_faecalis_ZD02__.RAST.CDS.2647 or Alcaligenes_faecalis_ZD02__.RAST.CDS.1404 or Alcaligenes_faecalis_ZD02__.RAST.CDS.1290 or Alcaligenes_faecalis_ZD02__.RAST.CDS.3827 or Alcaligenes_faecalis_ZD02__.RAST.CDS.1796 or Alcaligenes_faecalis_ZD02__.RAST.CDS.569
   MetaNetX MNXR95891